L-serine biosynthesis in Arthrobacter crusticola

Class: Amino-acid biosynthesis. Proteins placed by automatic annotation (unreviewed entries).

Sub-pathway: L-serine from 3-phospho-D-glycerate
Step 1 of 3: phosphoglycerate dehydrogenase (EC 1.1.1.95); 2-oxoglutarate reductase (EC 1.1.1.399). Genes: E2F48_00670 (A0A4R5U219)
  (2R)-3-phosphoglycerate + NAD(+) = 3-phosphooxypyruvate + NADH + H(+) [RHEA:12641]
  (R)-2-hydroxyglutarate + NAD(+) = 2-oxoglutarate + NADH + H(+) [RHEA:49612]
Step 2 of 3: phosphoserine transaminase (EC 2.6.1.52). Genes: E2F48_04325 (A0A4V3AMC8)
  O-phospho-L-serine + 2-oxoglutarate = 3-phosphooxypyruvate + L-glutamate [RHEA:14329]
  4-(phosphooxy)-L-threonine + 2-oxoglutarate = (R)-3-hydroxy-2-oxo-4-phosphooxybutanoate + L-glutamate [RHEA:16573]
Step 3 of 3: phosphoserine phosphatase (EC 3.1.3.3). Genes: serB (E2F48_02930, A0A4R5U316)
  O-phospho-L-serine + H2O = L-serine + phosphate [RHEA:21208]
  O-phospho-D-serine + H2O = D-serine + phosphate [RHEA:24873]
